EMBL GEMs Derxia lacustris HL 12: Murein Recycling
Organism: Derxia lacustris HL 12
32 reactions and 20 genes.
The model file names no subsystems; reactions are grouped by the subsystem or pathway that their identifiers have in BiGG, VMH, KEGG or MetaCyc, so a group may be only a fragment of its pathway.

- H2O + Two disacharide linked murein units, pentapeptide crosslinked tetrapeptide (A2pm->D-ala) (middle of chain) => Two linked disacharide pentapeptide and tetrapeptide murein units (uncrosslinked, middle of chain) in the periplasm. Murein D,D-endopeptidase (murein5px4p) (periplasm), encoded by WP_085315305.1 or WP_085316226.1.
- H2O + Three disacharide linked murein units (tetrapeptide crosslinked tetrapeptide (A2pm->D-ala) & tetrapeptide corsslinked tetrapeptide (A2pm->D-ala)) (middle of chain) => Three disacharide linked murein units (tetrapeptide crosslinked tetrapeptide (A2pm->D-ala), one uncrosslinked tetrapaptide) (middle of chain) in the periplasm. Murein D,D-endopeptidase (murein4px4px4p) (periplasm), encoded by WP_085315305.1 or WP_085316226.1.
- Three disacharide linked murein units (tetrapeptide crosslinked tetrapeptide (A2pm->D-ala), one uncrosslinked tetrapaptide) (middle of chain) => N-Acetyl-D-glucosamine(anhydrous)N-Acetylmuramyl-tetrapeptide + Two disacharide linked murein units, tetrapeptide corsslinked tetrapeptide (A2pm->D-ala) (middle of chain) in the periplasm. Murein lytic transglycosylase (murein4px4p4p) (periplasm), encoded by WP_084544745.1 or WP_085314235.1 or WP_085315307.1 or WP_085315998.1 or WP_085317692.1.
- N-Acetyl-D-glucosamine(anhydrous)N-Acetylmuramyl-tetrapeptide + H2O => L-alanine-D-glutamate-meso-2,6-diaminoheptanedioate-D-alanine + N-Acetyl-D-glucosamine(anhydrous)N-Acetylmuramic acid in the periplasm. N-Acetyl-D-glucosamine(anhydrous)N-Acetylmuramyl-tetrapeptide amidase (periplasm), encoded by WP_085314238.1 or WP_085314777.1.
- L-alanine-D-glutamate-meso-2,6-diaminoheptanedioate-D-alanine + H2O => L-alanine-D-glutamate-meso-2,6-diaminoheptanedioate + D-Alanine in the periplasm. Tetrapeptide L,D-carboxypeptidase (periplasm), no gene assigned.
- ATP [cytosol] + H2O [cytosol] + L-alanine-D-glutamate-meso-2,6-diaminoheptanedioate [periplasm] => L-alanine-D-glutamate-meso-2,6-diaminoheptanedioate [cytosol] + ADP [cytosol] + H+ [cytosol] + Phosphate [cytosol]. Tripeptide (LalaDgluMdap) transport via ABC system (periplasm), no gene assigned.
- L-alanine-D-glutamate-meso-2,6-diaminoheptanedioate + ATP + UDP-N-acetylmuramate => ADP + H+ + Phosphate + UDP-N-acetylmuramoyl-L-alanyl-D-gamma-glutamyl-meso-2,6-diaminopimelate in the cytosol. UDP-N-acetylmuramate:L-alanyl-gamma-D-glutamyl-meso-diaminopimelate ligase, encoded by WP_085315112.1.
- ATP [cytosol] + H2O [cytosol] + L-alanine-D-glutamate-meso-2,6-diaminoheptanedioate-D-alanine [periplasm] => L-alanine-D-glutamate-meso-2,6-diaminoheptanedioate-D-alanine [cytosol] + ADP [cytosol] + H+ [cytosol] + Phosphate [cytosol]. Tetrapeptide (LalaDgluMdapDala) transport via ABC system (periplasm), no gene assigned.
- L-alanine-D-glutamate-meso-2,6-diaminoheptanedioate-D-alanine + H2O => L-alanine-D-glutamate-meso-2,6-diaminoheptanedioate + D-Alanine in the cytosol. Tetrapeptide L,D-carboxypeptidase, encoded by WP_085315931.1.
- L-alanine-D-glutamate-meso-2,6-diaminoheptanedioate-D-alanine + ATP + UDP-N-acetylmuramate => ADP + H+ + Phosphate + UDP-N-acetylmuramoyl-L-alanyl-D-gamma-glutamyl-meso-2,6-diaminopimelate-D-alanine in the cytosol. UDP-N-acetylmuramate:L-alanyl-gamma-D-glutamyl-meso-diaminopimelate-D-alanine ligase, encoded by WP_085315112.1.
- H2O + UDP-N-acetylmuramoyl-L-alanyl-D-gamma-glutamyl-meso-2,6-diaminopimelate-D-alanine => D-Alanine + UDP-N-acetylmuramoyl-L-alanyl-D-gamma-glutamyl-meso-2,6-diaminopimelate in the cytosol. UDP-N-acetylmuramoyl-L-alanyl-D-gamma-glutamyl-meso-2,6-diaminopimelate-D-alanine L,D-carboxypeptidase, encoded by WP_085315931.1.
- N-Acetyl-D-glucosamine(anhydrous)N-Acetylmuramic acid [periplasm] + H+ [periplasm] => N-Acetyl-D-glucosamine(anhydrous)N-Acetylmuramic acid [cytosol] + H+ [cytosol]. GlcNAc-anhMurNAc transport in via proton symport (periplasm), encoded by WP_085315207.1.
- N-Acetyl-D-glucosamine(anhydrous)N-Acetylmuramic acid + H2O => N-Acetyl-D-glucosamine + 1,6-anhydrous-N-Acetylmuramate in the cytosol. N-Acetyl-D-glucosamine(anhydrous)N-Acetylmuramyl beta -1,4-N-acetylglucosaminidase, encoded by WP_085314925.1.
- N-Acetyl-D-glucosamine + ATP => N-Acetyl-D-glucosamine 6-phosphate + ADP + H+ in the cytosol. N-acetylglucosamine kinase (EC 2.7.1.59), no gene assigned.
- 1,6-anhydrous-N-Acetylmuramate + ATP + H2O => N-acetylmuramate 6-phosphate + ADP + H+ in the cytosol. 1,6-anhydrous-N-Acetylmuramate kinase, encoded by WP_085315085.1.
- N-Acetyl-D-glucosamine(anhydrous)N-Acetylmuramyl-tetrapeptide [periplasm] + H+ [periplasm] => N-Acetyl-D-glucosamine(anhydrous)N-Acetylmuramyl-tetrapeptide [cytosol] + H+ [cytosol]. GlcNAc-anhMurNAc tetrapeptide transport in via proton symport (periplasm), encoded by WP_085315207.1.
- N-Acetyl-D-glucosamine(anhydrous)N-Acetylmuramyl-tetrapeptide + H2O => L-alanine-D-glutamate-meso-2,6-diaminoheptanedioate-D-alanine + N-Acetyl-D-glucosamine(anhydrous)N-Acetylmuramic acid in the cytosol. N-Acetyl-D-glucosamine(anhydrous)N-Acetylmuramyl-tetrapeptide amidase, encoded by WP_085314238.1 or WP_085317743.1.
- N-Acetyl-D-glucosamine(anhydrous)N-Acetylmuramyl-tetrapeptide + H2O => D-Alanine + N-Acetyl-D-glucosamine(anhydrous)N-Acetylmuramyl-tripeptide in the cytosol. N-Acetyl-D-glucosamine(anhydrous)N-Acetylmuramyl-tetrapeptide L,D-carboxypeptidase, encoded by WP_085315931.1.
- N-Acetyl-D-glucosamine(anhydrous)N-Acetylmuramyl-tripeptide + H2O => L-alanine-D-glutamate-meso-2,6-diaminoheptanedioate + N-Acetyl-D-glucosamine(anhydrous)N-Acetylmuramic acid in the cytosol. N-Acetyl-D-glucosamine(anhydrous)N-Acetylmuramyl-tripeptide amidase, encoded by WP_085314238.1 or WP_085317743.1.
- N-Acetyl-D-glucosamine(anhydrous)N-Acetylmuramyl-tripeptide + H2O => N-Acetyl-D-glucosamine + 1,6-anhydrous-N-Acetylmuramyl-tripeptide in the cytosol. N-Acetyl-D-glucosamine(anhydrous)N-Acetylmuramyl-tripeptide beta -1,4-N-acetylglucosaminidase, encoded by WP_085314925.1.
- 1,6-anhydrous-N-Acetylmuramyl-tripeptide + H2O => L-alanine-D-glutamate-meso-2,6-diaminoheptanedioate + 1,6-anhydrous-N-Acetylmuramate in the cytosol. Anhydrous-N-Acetylmuramyl-tripeptide amidase, encoded by WP_085314238.1 or WP_085317743.1.
- N-Acetyl-D-glucosamine(anhydrous)N-Acetylmuramyl-tetrapeptide + H2O => N-Acetyl-D-glucosamine + 1,6-anhydrous-N-Acetylmuramyl-tetrapeptide in the cytosol. N-Acetyl-D-glucosamine(anhydrous)N-Acetylmuramyl-tetrapeptide beta -1,4-N-acetylglucosaminidase, encoded by WP_085314925.1.
- 1,6-anhydrous-N-Acetylmuramyl-tetrapeptide + H2O => L-alanine-D-glutamate-meso-2,6-diaminoheptanedioate-D-alanine + 1,6-anhydrous-N-Acetylmuramate in the cytosol. Anhydrous-N-Acetylmuramyl-tetrapeptide amidase, encoded by WP_085314238.1 or WP_085317743.1.
- 1,6-anhydrous-N-Acetylmuramyl-tetrapeptide + H2O => D-Alanine + 1,6-anhydrous-N-Acetylmuramyl-tripeptide in the cytosol. Anhydrous-N-Acetylmuramyl-tetrapeptide L,D-carboxypeptidase, encoded by WP_085315931.1.
- H2O + Two disacharide linked murein units, tetrapeptide corsslinked tetrapeptide (A2pm->D-ala) (middle of chain) => Two linked disacharide tetrapeptide murein units (uncrosslinked, middle of chain) in the periplasm. Murein D,D-endopeptidase (murein4px4p) (periplasm), encoded by WP_085315305.1 or WP_085316226.1.
- Two linked disacharide tetrapeptide murein units (uncrosslinked, middle of chain) => 2 N-Acetyl-D-glucosamine(anhydrous)N-Acetylmuramyl-tetrapeptide in the periplasm. Murein lytic transglycosylase (murein4p4p) (periplasm), encoded by WP_084544745.1 or WP_085314235.1 or WP_085315307.1 or WP_085315998.1 or WP_085317692.1.
- H2O + Two disacharide linked murein units, tripeptide crosslinked tripeptide (A2pm->A2pm) (middle of chain) => Two linked disacharide tripeptide murein units (uncrosslinked, middle of chain) in the periplasm. Murein L,D-endopeptidase (murein3px3p) (periplasm), encoded by WP_085314436.1 or WP_085314761.1 or WP_085314905.1 or WP_085317652.1 or WP_085318454.1.
- Two linked disacharide tripeptide murein units (uncrosslinked, middle of chain) => 2 N-Acetyl-D-glucosamine(anhydrous)N-Acetylmuramyl-tripeptide in the periplasm. Murein lytic transglycosylase (murein3p3p) (periplasm), encoded by WP_084544745.1 or WP_085314235.1 or WP_085315307.1 or WP_085315998.1 or WP_085317692.1.
- N-Acetyl-D-glucosamine(anhydrous)N-Acetylmuramyl-tripeptide + H2O => L-alanine-D-glutamate-meso-2,6-diaminoheptanedioate + N-Acetyl-D-glucosamine(anhydrous)N-Acetylmuramic acid in the periplasm. N-Acetyl-D-glucosamine(anhydrous)N-Acetylmuramyl-tripeptide amidase (periplasm), encoded by WP_085314238.1 or WP_085314777.1.
- N-Acetyl-D-glucosamine(anhydrous)N-Acetylmuramyl-tripeptide [periplasm] + H+ [periplasm] => N-Acetyl-D-glucosamine(anhydrous)N-Acetylmuramyl-tripeptide [cytosol] + H+ [cytosol]. GlcNAc-anhMurNAc tripeptide transport in via proton symport (periplasm), encoded by WP_085315207.1.
- H2O + Two disacharide linked murein units, pentapeptide corsslinked tripeptide (A2pm->A2pm) (middle of chain) => Two linked disacharide pentapeptide and tripeptide murein units (uncrosslinked, middle of chain) in the periplasm. Murein L,D-endopeptidase (murein5px3p) (periplasm), encoded by WP_085314436.1 or WP_085314761.1 or WP_085314905.1 or WP_085317652.1 or WP_085318454.1.
- Two linked disacharide tetrapeptide and tripeptide murein units (uncrosslinked, middle of chain) => N-Acetyl-D-glucosamine(anhydrous)N-Acetylmuramyl-tripeptide + N-Acetyl-D-glucosamine(anhydrous)N-Acetylmuramyl-tetrapeptide in the periplasm. Murein lytic transglycosylase (murein4p3p) (periplasm), encoded by WP_084544745.1 or WP_085314235.1 or WP_085315307.1 or WP_085315998.1 or WP_085317692.1.

Genes: WP_085315931.1, WP_085314238.1, WP_085317743.1, WP_085314777.1, WP_085314925.1, WP_085315207.1, WP_085315085.1, WP_085315305.1, WP_085316226.1, WP_085314436.1, WP_085314761.1, WP_085314905.1, WP_085317652.1, WP_085318454.1, WP_084544745.1, WP_085314235.1, WP_085315307.1, WP_085315998.1, WP_085317692.1, WP_085315112.1